Organism: Parageobacillus thermoglucosidasius NCIMB 11955, genome GCF_001700985.1 (Bacilli); 2 of 3 orthologous groups of one pathway present.

- LipA, Lipoate synthase (COG0320; EC 2.8.1.8): BCV53_RS00270 (WP_003248290.1, 298 aa)
  [[Fe-S] cluster scaffold protein carrying a second [4Fe-4S](2+) cluster] + N(6)-octanoyl-L-lysyl-[protein] + 2 oxidized [2Fe-2S]-[ferredoxin] + 2 S-adenosyl-L-methionine + 4 H(+) = [[Fe-S] cluster scaffold protein] + N(6)-[(R)-dihydrolipoyl]-L-lysyl-[protein] + 4 Fe(3+) + 2 hydrogen sulfide + 2 5'-deoxyadenosine + 2 L-methionine + 2 reduced [2Fe-2S]-[ferredoxin]
- LplA, Lipoate-protein ligase A (COG0095; EC 6.3.1.20): BCV53_RS03510 (WP_042384319.1, 278 aa), BCV53_RS16620 (WP_003249210.1, 278 aa)
  L-lysyl-[lipoyl-carrier protein] + (R)-lipoate + ATP = N(6)-[(R)-lipoyl]-L-lysyl-[lipoyl-carrier protein] + AMP + diphosphate + H(+)
Not found in this genome: LipB (COG0321)

Pathway or system: Lipoate biosynthesis.
